MapMan bin: Cell cycle organisation > mitosis and meiosis > sister chromatid separation > meiosis II spindle orientation
Species: Davidia involucrata
Database: MapMan bin assignment (PLAZA 5.0)
Identifier: 13.3.4.6
Parent bin: Cell cycle organisation > mitosis and meiosis > sister chromatid separation
Child terms with annotated genes: Cell cycle organisation > mitosis and meiosis > sister chromatid separation > meiosis II spindle orientation > regulatory protein (JASON) (1)

Cell cycle organisation > mitosis and meiosis > sister chromatid separation > meiosis II spindle orientation > regulatory protein (JASON) (1):
Dinv15661
